# GOLGA8A
Organism: Homo sapiens
Evidence: text mining, prediction, high-throughput screens or automatic expansion of pathway diagrams; not curated as such by hand
Identifier: A7E2F4
Protein name: Golgin subfamily A member 8A

Text-mined or predicted regulation:
Transcription factors without a cited paper, each regulates transcription of GOLGA8A: CTCF, EGR1, FOXA1, HNF4A, PRDM14, TFAP2C [PAZAR, DoRothEA confidence D]; ETS1 [HOCOMOCO, PAZAR, DoRothEA confidence C]